MapMan bin: Cell cycle organisation > mitosis and meiosis > chromatin condensation > condensin I/II complex
Species: Avicennia marina
Database: MapMan bin assignment (PLAZA 5.0)
Identifier: 13.3.1.1
Parent bin: Cell cycle organisation > mitosis and meiosis > chromatin condensation
Child terms with annotated genes: Cell cycle organisation > mitosis and meiosis > chromatin condensation > condensin I/II complex > component CAP-C/SMC4 (1); Cell cycle organisation > mitosis and meiosis > chromatin condensation > condensin I/II complex > component CAP-E2/SMC2 (1)

Cell cycle organisation > mitosis and meiosis > chromatin condensation > condensin I/II complex > component CAP-C/SMC4 (1):
- MSTRG.23936

Cell cycle organisation > mitosis and meiosis > chromatin condensation > condensin I/II complex > component CAP-E2/SMC2 (1):
- MSTRG.8828
